Chlorocyclohexane and chlorobenzene degradation - Shinella sp. HZN7
KEGG pathway shz00361
Organism: Shinella sp. HZN7 (Prokaryotes > Bacteria > Alphaproteobacteria > Shinella)
Genes are placed on KEGG's reference pathway by orthology. The organism may not use every step.
Class: Metabolism > Xenobiotics biodegradation and metabolism

[Reactions]
2-Chloromaleylacetate => 2-Maleylacetate. 2-Chloromaleylacetate + NADH <=> 2-Maleylacetate + NAD+ + Cl- (R05355, EC 1.3.1.32). Catalysed by maleylacetate reductase: shn_17055.
Benzene-1,2,4-triol => 2-Maleylacetate. Benzene-1,2,4-triol + Oxygen <=> 2-Maleylacetate (R03891, EC 1.13.11.37). Catalysed by hydroxyquinol 1,2-dioxygenase: shn_17050, shn_17090.
2,5-Dichloro-carboxymethylenebut-2-en-4-olide => 2,5-Dichloro-4-oxohex-2-enedioate. 2,5-Dichloro-carboxymethylenebut-2-en-4-olide + H2O <=> 2,5-Dichloro-4-oxohex-2-enedioate (R06835, EC 3.1.1.45). Catalysed by carboxymethylenebutenolidase: shn_03475.
2,5-Dichloro-4-oxohex-2-enedioate => 2-Chloro-3-oxoadipate. 2,5-Dichloro-4-oxohex-2-enedioate + 2 NADH + 2 H+ <=> 2-Chloro-3-oxoadipate + Hydrochloric acid + 2 NAD+ (R06848, EC 1.3.1.32). Catalysed by maleylacetate reductase: shn_17055.
Chloroacetic acid => Glycolate. Chloroacetic acid + H2O <=> Glycolate + Hydrochloric acid (R05287, EC 3.8.1.2). Catalysed by 2-haloacid dehalogenase: shn_12465, shn_29155, shn_04385.
cis-2-Chloro-4-carboxymethylenebut-2-en-1,4-olide => 2-Chloromaleylacetate. cis-2-Chloro-4-carboxymethylenebut-2-en-1,4-olide + H2O <=> 2-Chloromaleylacetate (R05511, EC 3.1.1.45). Catalysed by carboxymethylenebutenolidase: shn_03475.
trans-4-Carboxymethylenebut-2-en-4-olide => 2-Maleylacetate. trans-4-Carboxymethylenebut-2-en-4-olide + H2O <=> 2-Maleylacetate (R06838, EC 3.1.1.45). Catalysed by carboxymethylenebutenolidase: shn_03475.
2,4-Dichlorophenol => 3,5-Dichlorocatechol. 2,4-Dichlorophenol + Oxygen + NADPH + H+ <=> 3,5-Dichlorocatechol + NADP+ + H2O (R03997, EC 1.14.13.20). Catalysed by 2,4-dichlorophenol 6-monooxygenase: shn_17085.
4-Chlorophenol => 4-Chlorocatechol. 4-Chlorophenol + Oxygen + NADPH + H+ <=> 4-Chlorocatechol + NADP+ + H2O (R05441, EC 1.14.13.20). Catalysed by 2,4-dichlorophenol 6-monooxygenase: shn_17085.
4-Chlorocatechol => 3-Chloro-cis,cis-muconate. 4-Chlorocatechol + Oxygen <=> 3-Chloro-cis,cis-muconate (R04258, EC 1.13.11.1). Catalysed by catechol 1,2-dioxygenase: shn_22480.
cis-4-Carboxymethylenebut-2-en-4-olide => 2-Maleylacetate. cis-4-Carboxymethylenebut-2-en-4-olide + H2O <=> 2-Maleylacetate (R03893, EC 3.1.1.45). Catalysed by carboxymethylenebutenolidase: shn_03475.
3-Chloro-cis,cis-muconate => Protoanemonin. 3-Chloro-cis,cis-muconate <=> Protoanemonin + Hydrochloric acid + CO2 (R05390, EC 5.5.1.1). Catalysed by muconate cycloisomerase: shn_28810.
Protoanemonin => cis-Acetylacrylate. Protoanemonin + H2O <=> cis-Acetylacrylate (R05510, EC 3.1.1.45). Catalysed by carboxymethylenebutenolidase: shn_03475.
4-Chlorocatechol => 5-Chloro-2-hydroxymuconic semialdehyde. 4-Chlorocatechol + Oxygen <=> 5-Chloro-2-hydroxymuconic semialdehyde (R05406, EC 1.13.11.2). Catalysed by catechol 2,3-dioxygenase: shn_05310.
Tetrachlorocatechol => Tetrachloro-cis,cis-muconate. Tetrachlorocatechol + Oxygen <=> Tetrachloro-cis,cis-muconate (R09134, EC 1.13.11.1). Catalysed by catechol 1,2-dioxygenase: shn_22480.
2,3,5-Trichlorodienelactone => 2,3,5-Trichloromaleylacetate. 2,3,5-Trichlorodienelactone + H2O <=> 2,3,5-Trichloromaleylacetate (R09136, EC 3.1.1.45). Catalysed by carboxymethylenebutenolidase: shn_03475.
2,3,5-Trichloromaleylacetate => 2,4-Dichloro-3-oxoadipate. 2,3,5-Trichloromaleylacetate + 2 NADH + 2 H+ <=> 2,4-Dichloro-3-oxoadipate + 2 NAD+ + Hydrochloric acid (R09137, EC 1.3.1.32). Catalysed by maleylacetate reductase: shn_17055.
2,3,5-Trichloromaleylacetate => 2,4-Dichloro-3-oxoadipate. 2,3,5-Trichloromaleylacetate + 2 NADPH + 2 H+ <=> 2,4-Dichloro-3-oxoadipate + 2 NADP+ + Hydrochloric acid (R09138, EC 1.3.1.32). Catalysed by maleylacetate reductase: shn_17055.
